Pentose phosphate pathway - Aspergillus luchuensis
KEGG pathway aluc00030
Organism: Aspergillus luchuensis (Eukaryotes > Fungi > Ascomycetes > Eurotiomycetes)
Derived from the reference map by orthology, which does not show that the pathway is active here.
Class: Metabolism > Carbohydrate metabolism

The pentose phosphate pathway is a process of glucose turnover that produces NADPH as reducing equivalents and pentoses as essential parts of nucleotides. There are two different phases in the pathway. One is irreversible oxidative phase in which glucose-6P is converted to ribulose-5P by oxidative decarboxylation, and NADPH is generated. The other is reversible non-oxidative phase in which phosphorylated sugars are interconverted to generate xylulose-5P, ribulose-5P, and ribose-5P. Phosphoribosyl pyrophosphate (PRPP) formed from ribose-5P is an activated compound used in the biosynthesis of histidine and purine/pyrimidine nucleotides. This pathway map also shows the Entner-Doudoroff pathway where 6-P-gluconate is dehydrated and then cleaved into pyruvate and glyceraldehyde-3P.

## Pentose phosphate pathway (Pentose phosphate cycle) (module M00004, complete in this genome)
(1) beta-D-Glucose 6-phosphate => D-Glucono-1,5-lactone 6-phosphate. beta-D-Glucose 6-phosphate + NADP+ <=> D-Glucono-1,5-lactone 6-phosphate + NADPH + H+ (R02736, EC 1.1.1.363, 1.1.1.49). Catalysed by glucose-6-phosphate 1-dehydrogenase: ZWF1 (AKAW2_11016S). Alternatively: beta-D-Glucose 6-phosphate + NAD+ <=> D-Glucono-1,5-lactone 6-phosphate + NADH + H+ (R10907, EC 1.1.1.363). Catalysed by glucose-6-phosphate 1-dehydrogenase: ZWF1.
(2) D-Glucono-1,5-lactone 6-phosphate => 6-Phospho-D-gluconate. D-Glucono-1,5-lactone 6-phosphate + H2O <=> 6-Phospho-D-gluconate (R02035, EC 3.1.1.31). Catalysed by 6-phosphogluconolactonase: SOL1 (AKAW2_20629S).
(3) 6-Phospho-D-gluconate => D-Ribulose 5-phosphate. 6-Phospho-D-gluconate + NADP+ <=> D-Ribulose 5-phosphate + CO2 + NADPH + H+ (R01528, EC 1.1.1.44). Catalysed by 6-phosphogluconate dehydrogenase: GND1 (AKAW2_80173A), AKAW2_80548A. Alternatively: 6-Phospho-D-gluconate + NAD+ <=> D-Ribulose 5-phosphate + CO2 + NADH + H+ (R10221, EC 1.1.1.343). Catalysed by 6-phosphogluconate dehydrogenase: GND1, AKAW2_80548A.
(4) D-Ribulose 5-phosphate <=> D-Xylulose 5-phosphate (R01529, EC 5.1.3.1). Catalysed by ribulose-phosphate 3-epimerase: RPE1 (AKAW2_40392A).
(5) From the product of step 3: D-Ribulose 5-phosphate <=> D-Ribose 5-phosphate. D-Ribose 5-phosphate <=> D-Ribulose 5-phosphate (R01056, EC 5.3.1.6). Catalysed by ribose 5-phosphate isomerase A: RKI1 (AKAW2_80050S); ribose 5-phosphate isomerase B: AKAW2_21369A.
(6) D-Ribose 5-phosphate + D-Xylulose 5-phosphate <=> Sedoheptulose 7-phosphate + D-Glyceraldehyde 3-phosphate. Sedoheptulose 7-phosphate + D-Glyceraldehyde 3-phosphate <=> D-Ribose 5-phosphate + D-Xylulose 5-phosphate (R01641, EC 2.2.1.1). Catalysed by transketolase: TKL1 (AKAW2_30425S).
(7) Sedoheptulose 7-phosphate + D-Glyceraldehyde 3-phosphate <=> D-Erythrose 4-phosphate + D-Fructose 6-phosphate (R08575, EC 2.2.1.2). Catalysed by transaldolase: TAL1 (AKAW2_11805S).
(8) D-Erythrose 4-phosphate + D-Xylulose 5-phosphate <=> D-Fructose 6-phosphate + D-Glyceraldehyde 3-phosphate. D-Fructose 6-phosphate + D-Glyceraldehyde 3-phosphate <=> D-Erythrose 4-phosphate + D-Xylulose 5-phosphate (R01067, EC 2.2.1.1). Catalysed by transketolase: TKL1.
(9) D-Fructose 6-phosphate <=> alpha-D-Glucose 6-phosphate. alpha-D-Glucose 6-phosphate <=> D-Fructose 6-phosphate (R13199, EC 5.3.1.9). Catalysed by glucose-6-phosphate isomerase: PGI1 (AKAW2_70453S).
(10) alpha-D-Glucose 6-phosphate <=> beta-D-Glucose 6-phosphate (R02739, EC 5.3.1.9). Catalysed by glucose-6-phosphate isomerase: PGI1.

## Formaldehyde assimilation, ribulose monophosphate pathway (module M00345, partly present)
(1) D-Ribulose 5-phosphate + Formaldehyde <=> D-arabino-Hex-3-ulose 6-phosphate. Reaction R05338. No gene is listed for this step.
(2) D-arabino-Hex-3-ulose 6-phosphate <=> D-Fructose 6-phosphate. Reaction R05339. No gene is listed for this step.
(3) D-Fructose 6-phosphate => D-Fructose 1,6-bisphosphate. ATP + D-Fructose 6-phosphate <=> ADP + D-Fructose 1,6-bisphosphate (R00756, EC 2.7.1.11). Catalysed by 6-phosphofructokinase 1: PFK1 (AKAW2_31397A).
(4) D-Fructose 1,6-bisphosphate <=> D-Glyceraldehyde 3-phosphate. D-Fructose 1,6-bisphosphate <=> Glycerone phosphate + D-Glyceraldehyde 3-phosphate (R01068, EC 4.1.2.13). Catalysed by fructose-bisphosphate aldolase, class II: AKAW2_41100A, AKAW2_70007S, FBA1 (AKAW2_10615A), AKAW2_81348S.

## Further reactions
D-Ribose 5-phosphate <=> 5-Phospho-alpha-D-ribose 1-diphosphate. ATP + D-Ribose 5-phosphate <=> AMP + 5-Phospho-alpha-D-ribose 1-diphosphate (R01049, EC 2.7.6.1). Catalysed by ribose-phosphate pyrophosphokinase: AKAW2_51555A, PRS5 (AKAW2_10790S), AKAW2_11933A.
D-Xylulose 5-phosphate => D-Glyceraldehyde 3-phosphate. D-Xylulose 5-phosphate + Orthophosphate <=> Acetyl phosphate + D-Glyceraldehyde 3-phosphate + H2O (R01621, EC 4.1.2.9). Catalysed by xylulose-5-phosphate/fructose-6-phosphate phosphoketolase: AKAW2_10185S, AKAW2_21099A.
D-Fructose 1,6-bisphosphate => D-Fructose 6-phosphate. D-Fructose 1,6-bisphosphate + H2O <=> D-Fructose 6-phosphate + Orthophosphate (R00762, EC 3.1.3.11). Catalysed by fructose-1,6-bisphosphatase I: FBP1 (AKAW2_51504S).
alpha-D-Glucose 6-phosphate <=> beta-D-Fructose 6-phosphate (R02740, EC 5.3.1.9). Catalysed by glucose-6-phosphate isomerase: PGI1.
D-Gluconic acid => 6-Phospho-D-gluconate. ATP + D-Gluconic acid <=> ADP + 6-Phospho-D-gluconate (R01737, EC 2.7.1.12). Catalysed by gluconokinase: AKAW2_20807A, AKAW2_30075A.
D-Glucono-1,5-lactone => D-Gluconic acid. D-Glucono-1,5-lactone + H2O <=> D-Gluconic acid (R01519, EC 3.1.1.17). Catalysed by gluconolactonase: AKAW2_70994A.
D-Ribose <=> D-Ribose 5-phosphate. ATP + D-Ribose <=> ADP + D-Ribose 5-phosphate (R01051, EC 2.7.1.15). Catalysed by ribokinase: AKAW2_60045A.
alpha-D-Ribose 1-phosphate <=> D-Ribose 5-phosphate (R01057, EC 5.4.2.2). Catalysed by phosphoglucomutase: PGM2 (AKAW2_10634S), PGM3 (AKAW2_11569A).
2-Deoxy-D-ribose 5-phosphate <=> D-Glyceraldehyde 3-phosphate. 2-Deoxy-D-ribose 5-phosphate <=> D-Glyceraldehyde 3-phosphate + Acetaldehyde (R01066, EC 4.1.2.4). Catalysed by deoxyribose-phosphate aldolase: AKAW2_21581S.
Deoxyribose <=> 2-Deoxy-D-ribose 5-phosphate. 2-Deoxy-D-ribose 5-phosphate + ADP <=> Deoxyribose + ATP (R02750, EC 2.7.1.15). Catalysed by ribokinase: AKAW2_60045A.

## Modules complete in this genome
Pentose phosphate pathway (Pentose phosphate cycle) (M00004)
PRPP biosynthesis, ribose-5P => PRPP (M00005)
Pentose phosphate pathway, oxidative phase, glucose-6P => ribulose-5P (M00006)
Pentose phosphate pathway, non-oxidative phase, fructose-6P => ribose-5P (M00007)
